AGORA2 Brachyspira pilosicoli WesB: Nucleotide salvage pathway
Organism: Brachyspira pilosicoli WesB
4 reactions and 5 genes.

- Adenine + 5-Phospho-alpha-D-ribose 1-diphosphate → AMP + Diphosphate in the cytosol. Adenine Phosphoribosyltransferase (EC 2.4.2.7, 2.4.2.8), encoded by WP_013243764.1 or WESB_RS10645.
- Guanine + 5-Phospho-alpha-D-ribose 1-diphosphate → GMP + Diphosphate in the cytosol. Guanine Phosphoribosyltransferase (EC 2.4.2.22, 2.4.2.7, 2.4.2.8), encoded by WESB_RS11915 or WESB_RS03320.
- Hypoxanthine + 5-Phospho-alpha-D-ribose 1-diphosphate → IMP + Diphosphate in the cytosol. Hypoxanthine Phosphoribosyltransferase (Hypoxanthine) (EC 2.4.2.8), encoded by WESB_RS11915.
- 5-Phospho-alpha-D-ribose 1-diphosphate + uracil → Diphosphate + UMP in the cytosol. uracil phosphoribosyltransferase (EC 2.4.2.9), encoded by WESB_RS02370 and WESB_RS02370.

Genes: WP_013243764.1, WESB_RS10645, WESB_RS11915, WESB_RS03320, WESB_RS02370